AGORA2 Pantoea agglomerans 3: Alanine and aspartate metabolism
Organism: Pantoea agglomerans 3
9 reactions and 19 genes.
Reactions are grouped by the subsystem they have in other AGORA2 strains.

1. Alanine glyoxylate aminotransferase (irreversible) (AGTi), EC 2.6.1.44
   L-alanine + glyoxylate => Glycine + Pyruvate  (cytoplasm)
   Genes: Pantoea_agglomerans_3__.RAST.CDS.2284 and Pantoea_agglomerans_3__.RAST.CDS.2284

2. Alanine Racemase (ALAR), EC 5.1.1.1
   L-alanine <=> D-alanine  (cytoplasm)
   Genes: Pantoea_agglomerans_3__.RAST.CDS.942

3. D-alanine--D-alanine ligase (EC 6.3.2.4) (ALAALA)
   2 D-alanine + ATP => ADP + D-Alanyl-D-alanine + H+ + phosphate  (cytoplasm)

4. D-Amino acid dehydrogenase (DAAD), EC 1.4.99.1
   D-alanine + FAD + H2O => FADH2 + Ammonium + Pyruvate  (cytoplasm)
   Genes: Pantoea_agglomerans_3__.RAST.CDS.682 or Pantoea_agglomerans_3__.RAST.CDS.941

5. Argininosuccinate Synthase (ARGSS), EC 6.3.4.5
   L-aspartate + ATP + L-citrulline => AMP + N(omega)-(L-Arginino)succinate + H+ + Diphosphate  (cytoplasm)
   Genes: Pantoea_agglomerans_3__.RAST.CDS.3174

6. Argininosuccinate Lyase (ARGSL), EC 4.3.2.1
   N(omega)-(L-Arginino)succinate <=> L-arginine + Fumarate  (cytoplasm)
   Genes: Pantoea_agglomerans_3__.RAST.CDS.3175

7. Asparagine Synthase (Glutamine-Hydrolysing) (ASNS1), EC 6.3.5.4
   L-aspartate + ATP + L-glutamine + H2O => AMP + L-asparagine + L-glutamate + H+ + Diphosphate  (cytoplasm)
   Genes: Pantoea_agglomerans_3__.RAST.CDS.2012

8. Aspartate Transaminase (ASPTA), EC 2.6.1.1
   2-Oxoglutarate + L-aspartate <=> L-glutamate + Oxaloacetate  (cytoplasm)
   Genes: Pantoea_agglomerans_3__.RAST.CDS.3655 or Pantoea_agglomerans_3__.RAST.CDS.1773 or Pantoea_agglomerans_3__.RAST.CDS.416 or Pantoea_agglomerans_3__.RAST.CDS.3206 or Pantoea_agglomerans_3__.RAST.CDS.1099 or Pantoea_agglomerans_3__.RAST.CDS.2834 or Pantoea_agglomerans_3__.RAST.CDS.4047 or Pantoea_agglomerans_3__.RAST.CDS.3201 or Pantoea_agglomerans_3__.RAST.CDS.3656 or Pantoea_agglomerans_3__.RAST.CDS.3005 or Pantoea_agglomerans_3__.RAST.CDS.2044

9. L-aspartase (ASPT), EC 4.3.1.1
   L-aspartate => Fumarate + Ammonium  (cytoplasm)
   Genes: Pantoea_agglomerans_3__.RAST.CDS.2699

Genes: Pantoea_agglomerans_3__.RAST.CDS.2284, Pantoea_agglomerans_3__.RAST.CDS.942, Pantoea_agglomerans_3__.RAST.CDS.3175, Pantoea_agglomerans_3__.RAST.CDS.3174, Pantoea_agglomerans_3__.RAST.CDS.2012, Pantoea_agglomerans_3__.RAST.CDS.2699, Pantoea_agglomerans_3__.RAST.CDS.3655, Pantoea_agglomerans_3__.RAST.CDS.1773, Pantoea_agglomerans_3__.RAST.CDS.416, Pantoea_agglomerans_3__.RAST.CDS.3206, Pantoea_agglomerans_3__.RAST.CDS.1099, Pantoea_agglomerans_3__.RAST.CDS.2834, Pantoea_agglomerans_3__.RAST.CDS.4047, Pantoea_agglomerans_3__.RAST.CDS.3201, Pantoea_agglomerans_3__.RAST.CDS.3656, Pantoea_agglomerans_3__.RAST.CDS.3005, Pantoea_agglomerans_3__.RAST.CDS.2044, Pantoea_agglomerans_3__.RAST.CDS.682, Pantoea_agglomerans_3__.RAST.CDS.941